7,8-dihydroneopterin triphosphate biosynthesis in Cordyceps javanica

Class: Cofactor biosynthesis. Proteins placed by automatic annotation (unreviewed entries).

Sub-pathway: 7,8-dihydroneopterin triphosphate from GTP
Step 1 of 1: GTP cyclohydrolase I (EC 3.5.4.16). Genes: IF1G_10771 (A0A545UMC4), IF1G_04294 (A0A545W2T4)
  GTP + H2O = 7,8-dihydroneopterin 3'-triphosphate + formate + H(+) [RHEA:17473]
